A KEGG organism pathway
Organism: Liquorilactobacillus hordei (Prokaryotes > Bacteria > Bacilli > Liquorilactobacillus)
Derived from the reference map by orthology, which does not show that the pathway is active here.

Reactions
- 1-Acyl-sn-glycerol 3-phosphate => Phosphatidate. Phosphatidate + CoA <=> 1-Acyl-sn-glycerol 3-phosphate + Acyl-CoA (R02241, EC 2.3.1.51). Catalysed by 1-acyl-sn-glycerol-3-phosphate acyltransferase: BSQ49_06770.
- Glycerol => sn-Glycerol 3-phosphate. ATP + Glycerol <=> ADP + sn-Glycerol 3-phosphate (R00847, EC 2.7.1.30). Catalysed by glycerol kinase: BSQ49_00555, BSQ49_05765.
- Acyl phosphate + sn-Glycerol 3-phosphate => 1-Acyl-sn-glycerol 3-phosphate. Acyl phosphate + sn-Glycerol 3-phosphate <=> 1-Acyl-sn-glycerol 3-phosphate + Orthophosphate (R12241, EC 2.3.1.275). Catalysed by acyl phosphate:glycerol-3-phosphate acyltransferase: BSQ49_06260.
- 1,2-Diacyl-sn-glycerol => Phosphatidate. ATP + 1,2-Diacyl-sn-glycerol <=> ADP + Phosphatidate (R02240, EC 2.7.1.107). Catalysed by diacylglycerol kinase (ATP): BSQ49_00860, BSQ49_01925.
- Diglucosyldiacylglycerol => Glycerophosphoglycoglycerolipid. Phosphatidylglycerol + Diglucosyldiacylglycerol <=> 1,2-Diacyl-sn-glycerol + Glycerophosphoglycoglycerolipid (R05081, EC 2.7.8.20). Catalysed by lipoteichoic acid synthase: BSQ49_08480, BSQ49_08720.
- 1,2-Diacyl-sn-glycerol => 1,2-Diacyl-3-alpha-D-glucosyl-sn-glycerol. UDP-glucose + 1,2-Diacyl-sn-glycerol <=> UDP + 1,2-Diacyl-3-alpha-D-glucosyl-sn-glycerol (R10850, EC 2.4.1.337). Catalysed by 1,2-diacylglycerol 3-alpha-glucosyltransferase: BSQ49_08740.
- alpha-Kojibiosyldiacylglycerol => Glycerophosphoglycoglycerolipid. Phosphatidylglycerol + alpha-Kojibiosyldiacylglycerol <=> 1,2-Diacyl-sn-glycerol + Glycerophosphoglycoglycerolipid (R10849, EC 2.7.8.20). Catalysed by lipoteichoic acid synthase: BSQ49_08480, BSQ49_08720.
- Glycerone => Glycerone phosphate. Phosphoenolpyruvate + Glycerone <=> Pyruvate + Glycerone phosphate (R01012, EC 2.7.1.121). Catalysed by phosphoenolpyruvate---glycerone phosphotransferase subunit DhaK: BSQ49_10425; phosphoenolpyruvate---glycerone phosphotransferase subunit DhaL: BSQ49_10420; phosphoenolpyruvate---glycerone phosphotransferase subunit DhaM: BSQ49_10415.
- D-Glycerate => 2-Phospho-D-glycerate. D-Glycerate + ATP <=> 2-Phospho-D-glycerate + ADP (R08572, EC 2.7.1.165). Catalysed by glycerate 2-kinase: BSQ49_08895.
- Acyl-[acyl-carrier protein] => Acyl phosphate. Acyl-[acyl-carrier protein] + Orthophosphate <=> Acyl phosphate + Acyl-carrier protein (R12240, EC 2.3.1.274). Catalysed by phosphate acyltransferase: BSQ49_07600.

This pathway is Glycerolipid metabolism - Liquorilactobacillus hordei.
KEGG pathway lhw00561
Class: Metabolism > Lipid metabolism
